UDP-β-L-arabinose biosynthesis II (from β-L-arabinose)

Organism: Capsella grandiflora
Source: CgrandifloraCyc enzyme list, placed on PMN pathways by enzyme name (computationally predicted pathway/genome database)

Reaction steps:
1. β-L-arabinopyranose + ATP => β-L-arabinose 1-phosphate + ADP + H+ (EC 2.7.1.46; L-ARABINOKINASE-RXN)
   enzyme: arabinose kinase, encoded by Cagra.13273s0003, Cagra.0053s0016
2. H+ + β-L-arabinose 1-phosphate + UTP => UDP-β-L-arabinopyranose + diphosphate (EC 2.7.7.37; RXN-7401)
   no enzyme is linked to this step in the database

Genes (2): Cagra.13273s0003, Cagra.0053s0016

Identifier: PWY-82
Synonyms: UDP-L-arabinose biosynthesis (salvage pathway)
Pathway class: UDP-sugar Biosynthesis
Evidence in the reference record: experimental
References: PMID 14426659, 10517829, 15326166

Summary (from the reference record of this pathway):
General Information: L-Arabinose, the 4-epimer of D-xylose, is a monosaccharide found primarily in plants. It is mainly present in cell wall polymers such as pectic (rhamnogalacturonan I, rhamnogalacturonan II) and hemicellulosic (xylan, xyloglucan) components, as well as in the glycosyl-moieties of proteins such as arabinogalactan proteins and extensions [PMID 10517829, 10640355]. Although little is known of the incorporation of arabinose into these polymers or the contribution of the arabinosyl-substituents to the functions of the wall polymers, it has been demonstrated that arabinose-containing polymers are derived from UDP-L-arabinose, the activated sugar used by arabinosyltransferases. The formation of UDP-L-arabinose occurs via two routes: a) a salvage pathway leading to the formation of UDP-L-arabinose from free arabinose (this pathway), and b) a de novo synthesis route involving the epimerisation of UDP-D-xylose by a UDP-D-xylose 4-epimerase (UDP-β-L-arabinose biosynthesis I (from UDP-α-D-xylose)). In plants, the primary role of the sugar salvage pathways is presumed to be in the recycling of sugars derived from the turnover of macromolecules such as polysaccharides, galactolipids and proteoglycans, which have sugar components. Key Notes on the Enzymes: Numerous bacterial, fungal, and mammalian sugar kinase genes have been isolated and have led to the identification of three evolutionarily distinct gene families: hexokinase, ribokinase and galactokinase families. In plants, few enzymes of the galactokinase have been described: both galactokinase and arabinokinase activities have been reported in cell-free preparations from seedlings of Phaseolus aureus [PMID 14426659, 165743]; additionally, the Arabidopsis thaliana ARA1 gene encoding an arabinose kinase (its activity was detected in crude extracts) has been cloned. The formation of UDP-L-arabinose at the end of the salvage pathway is achieved by a UDP-L-arabinose pyrophosphorylase. An enzyme with such activity has been purified from pea sprouts. This enzyme (USP for 'UDP-sugar pyrophosphorylase') was shown to have a broad range of monosaccharide substrates [PMID 15326166]. Important Note: In cell wall the majority of arabinose is in a furanose, not pyranose, configuration.
